A KEGG organism pathway
Organism: Alterisphingorhabdus coralli (Prokaryotes > Bacteria > Alphaproteobacteria > Alterisphingorhabdus)
Genes are placed on KEGG's reference pathway by orthology. The organism may not use every step.
Only part of this genome's gene assignments is listed here.

[Reaction sequence 1 (genes listed for only part of it)]
1. D-Glyceraldehyde 3-phosphate + Pyruvate <=> 1-Deoxy-D-xylulose 5-phosphate. Pyruvate + D-Glyceraldehyde 3-phosphate <=> 1-Deoxy-D-xylulose 5-phosphate + CO2 (R05636, EC 2.2.1.7). Catalysed by 1-deoxy-D-xylulose-5-phosphate synthase: dxs (RB602_02520).
2. 1-Deoxy-D-xylulose 5-phosphate => 2-C-Methyl-D-erythritol 4-phosphate. Reaction R05688.
3. 2-C-Methyl-D-erythritol 4-phosphate => 4-(Cytidine 5'-diphospho)-2-C-methyl-D-erythritol. Reaction R05633.
4. 4-(Cytidine 5'-diphospho)-2-C-methyl-D-erythritol => 2-Phospho-4-(cytidine 5'-diphospho)-2-C-methyl-D-erythritol. 4-(Cytidine 5'-diphospho)-2-C-methyl-D-erythritol + ATP <=> 2-Phospho-4-(cytidine 5'-diphospho)-2-C-methyl-D-erythritol + ADP (R05634, EC 2.7.1.148). Catalysed by 4-diphosphocytidyl-2-C-methyl-D-erythritol kinase: RB602_08825.
5. 2-Phospho-4-(cytidine 5'-diphospho)-2-C-methyl-D-erythritol => 2-C-Methyl-D-erythritol 2,4-cyclodiphosphate. Reaction R05637.
6. 2-C-Methyl-D-erythritol 2,4-cyclodiphosphate => 1-Hydroxy-2-methyl-2-butenyl 4-diphosphate. 2-C-Methyl-D-erythritol 2,4-cyclodiphosphate + 2 Reduced ferredoxin <=> 1-Hydroxy-2-methyl-2-butenyl 4-diphosphate + H2O + 2 Oxidized ferredoxin (R08689, EC 1.17.7.1). Catalysed by (E)-4-hydroxy-3-methylbut-2-enyl-diphosphate synthase: ispG (RB602_05585). Alternatively: 1-Hydroxy-2-methyl-2-butenyl 4-diphosphate + H2O + Oxidized flavodoxin <=> 2-C-Methyl-D-erythritol 2,4-cyclodiphosphate + Reduced flavodoxin (R10859, EC 1.17.7.3). Catalysed by (E)-4-hydroxy-3-methylbut-2-enyl-diphosphate synthase: ispG.
7. 1-Hydroxy-2-methyl-2-butenyl 4-diphosphate => Isopentenyl diphosphate. 1-Hydroxy-2-methyl-2-butenyl 4-diphosphate + 2 Reduced ferredoxin + 2 H+ <=> Isopentenyl diphosphate + 2 Oxidized ferredoxin + H2O (R05884, EC 1.17.7.4). Catalysed by 4-hydroxy-3-methylbut-2-en-1-yl diphosphate reductase: ispH (RB602_12240).
8. Isopentenyl diphosphate <=> Dimethylallyl diphosphate. Reaction R01123.

[Further reactions]
  Acetyl-CoA <=> Acetoacetyl-CoA. 2 Acetyl-CoA <=> CoA + Acetoacetyl-CoA (R00238, EC 2.3.1.9). Catalysed by acetyl-CoA C-acetyltransferase: RB602_03790, RB602_06085.
  1-Hydroxy-2-methyl-2-butenyl 4-diphosphate => Dimethylallyl diphosphate. Dimethylallyl diphosphate + 2 Oxidized ferredoxin + H2O <=> 1-Hydroxy-2-methyl-2-butenyl 4-diphosphate + 2 Reduced ferredoxin + 2 H+ (R08210, EC 1.17.7.4). Catalysed by 4-hydroxy-3-methylbut-2-en-1-yl diphosphate reductase: ispH.
  trans,trans-Farnesyl diphosphate => di-trans,poly-cis-Undecaprenyl diphosphate. trans,trans-Farnesyl diphosphate + 8 Isopentenyl diphosphate <=> di-trans,poly-cis-Undecaprenyl diphosphate + 8 Diphosphate (R06447, EC 2.5.1.31). Catalysed by undecaprenyl diphosphate synthase: uppS (RB602_10795).

Name of this pathway: Terpenoid backbone biosynthesis - Alterisphingorhabdus coralli
KEGG pathway acoa00900
Class: Metabolism > Metabolism of terpenoids and polyketides
